Pathway: Endocytosis - Octopus bimaculoides (California two-spot octopus)
KEGG pathway obi04144
Organism: Octopus bimaculoides (California two-spot octopus) (Eukaryotes > Animals > other Protostomes > Mollusks)
Derived from the reference map by orthology, which does not show that the pathway is active here.
Class: Cellular Processes > Transport and catabolism

Interactions and regulation (reference wiring, genes placed by orthology):
- Key: -> activation, -| inhibition, => induced expression, =| repressed expression, --- binding, -+- dissociation, ..> indirect effect, -/- lost interaction, ... state change.
- 106868204 [TGFBR1] phosphorylates 106878050 [SMAD3]
- the complex of 106872901 [SH3GL]/106869469 [SH3GLB1] + 106869207 [CBL] --- 106867517 [EGFR] group (106867517 [EGFR], 106882365 [EGFR], 106869050 [EGFR], 106868677 [FGFR2])
- the complex of 106882013 [EPN] + 106880671 [EPS15] --- 106867517 [EGFR] group
- 106869207 [CBL] group (106869207 [CBL], 106873354 [NEDD4], 106878692 [TRAF6], 106883380 [TRAF6], 106872239 [RNF41], 106869353 [SMURF], 106883192 [WWP1]) ubiquitinates 106867517 [EGFR] group
- 106870285 [VPS45] --- 106883945 [RBSN]
- 106883945 [RBSN] --- 106867255 [EHD1]
- 106880660 [CHMP7] --- 106874373 [CHMP4A_B]
- 106874373 [CHMP4A_B] --- 106873542 [PDCD6IP]
- 106870264 [CHMP1]/106882648 [CHMP1] --- the complex of 106880462 [VPS4]/106881709 [VPS4] + 106877321 [VTA1]; 106878828 [CHMP2A]/106874374 [CHMP2B]
- 106880462 [VPS4]/106881709 [VPS4] --- 106877321 [VTA1]
- 106883725 [HGS] --- 106869415 [STAM]
- 106877785 [FAM125] --- 106873542 [PDCD6IP]

Genes:
- 106868466: ADP-ribosylation factor 6 [K07941]
- 106882892: probable phosphatidylinositol phosphate kinase DDB_G0267588 isoform X1 [K00889; EC 2.7.1.68]
- 106868096: phospholipase D1 [K01115; EC 3.1.4.4]
- 106867485: dynamin-1 isoform X1 [K01528; EC 3.6.5.5]
- 106871868: clathrin light chain B isoform X1 [K04645]
- 106873753: clathrin heavy chain 1 [K04646]
- 106884155: AP-2 complex subunit alpha-2 [K11824]
- 106875948: AP-2 complex subunit mu [K11826]
- 106869800: AP-2 complex subunit sigma [K11827]
- 106868204: activin receptor type-1 [K04674; EC 2.7.11.30]
- 106872539: uncharacterized protein LOC106872539 [K04679]
- 106878050: mothers against decapentaplegic homolog 3 [K23605]
- 106867517: epidermal growth factor receptor isoform X1 [K04361; EC 2.7.10.1]
- 106882365: epidermal growth factor receptor [K04361; EC 2.7.10.1]
- 106869050: receptor tyrosine-protein kinase erbB-4 [K04361; EC 2.7.10.1]
- 106868677: fibroblast growth factor receptor 2 [K05093; EC 2.7.10.1]
- 106869207: E3 ubiquitin-protein ligase CBL-B isoform X1 [K04707; EC 2.3.2.27]
- 106872901: endophilin-A3 [K11247]
- 106869469: endophilin-B1 isoform X1 [K11248]
- 106878700: myc box-dependent-interacting protein 1 [K12562]
- 106882013: epsin-2 isoform X1 [K12471]
- 106880671: epidermal growth factor receptor substrate 15-like 1 [K12472]
- 106868894: spartin [K19366]
- 106873354: E3 ubiquitin-protein ligase NEDD4 [K10591; EC 2.3.2.26]
- 106878692: TNF receptor-associated factor 6 isoform X1 [K03175; EC 2.3.2.27]
- 106883380: TNF receptor-associated factor 6 [K03175; EC 2.3.2.27]
- 106872239: E3 ubiquitin-protein ligase NRDP1 [K11981; EC 2.3.2.27]
- 106869353: E3 ubiquitin-protein ligase SMURF2 isoform X1 [K04678; EC 2.3.2.26]
- 106883192: NEDD4-like E3 ubiquitin-protein ligase WWP2 isoform X1 [K05633; EC 2.3.2.26]
- 106877647: low density lipoprotein receptor adapter protein 1-B [K12474]
- 106872024: mucin-17 isoform X1 [K12475]
- 106871981: G protein-coupled receptor kinase 1 isoform X1 [K00910; EC 2.7.11.15]
- 106876126: G protein-coupled receptor kinase 5 [K08291; EC 2.7.11.16]
- 106869179: beta-arrestin-1 isoform X1 [K04439]
- 106879057: beta-arrestin-1 isoform X2 [K04439]
- 106878019: actin-related protein 2 [K17260]
- 106870259: actin-related protein 3 [K18584]
- 106870614: actin-related protein 2/3 complex subunit 1A [K05757]
- 106868985: actin-related protein 2/3 complex subunit 2 [K05758]
- 106884184: actin-related protein 2/3 complex subunit 3-like isoform X1 [K05756]
- 106883254: actin-related protein 2/3 complex subunit 4 [K05755]
- 106878172: actin-related protein 2/3 complex subunit 5-C [K05754]
- 106878391: heat shock cognate 71 kDa protein [K03283]
- 106879627: heat shock cognate 71 kDa protein [K03283]
- 106881232: LOW QUALITY PROTEIN: heat shock protein 68-like [K03283]
- 106871553: WASH complex subunit 4-like isoform X1 [K18465]
- 106869244: WASH complex subunit 5 [K18464]
- 106876955: WASH complex subunit 2 isoform X1 [K18462]
- 106883601: WASH complex subunit 1 [K18461]
- 106869381: LOW QUALITY PROTEIN: WASH complex subunit 3-like [K18463]
- 106875702: F-actin-capping protein subunit alpha-2 [K10364]
- 106871873: F-actin-capping protein subunit beta [K10365]
- 106874621: vacuolar protein sorting-associated protein 29 [K18467]
- 106882383: vacuolar protein sorting-associated protein 26B-like [K18466]
- 106874199: vacuolar protein sorting-associated protein 35 isoform X1 [K18468]
- 106870004: sorting nexin-12 [K17918]
- 106873302: ubiquitin carboxyl-terminal hydrolase 8 [K11839; EC 3.4.19.12]
- 106875332: STAM-binding protein isoform X1 [K11866; EC 3.4.19.12]
- 106881634: ras-related protein Rab-7a [K07897; EC 3.6.5.2]
- 106883725: hepatocyte growth factor-regulated tyrosine kinase substrate isoform X1 [K12182]
- 106869415: signal transducing adapter molecule 1 [K04705]
- 106874961: tumor susceptibility gene 101 protein isoform X1 [K12183]
- 106877785: multivesicular body subunit 12B isoform X3 [K12186]
- 106879199: vacuolar protein sorting-associated protein 28 homolog isoform X1 [K12184]
- 106872047: vacuolar protein sorting-associated protein 37A [K12185]
- 106873120: vacuolar-sorting protein SNF8 [K12188]
- 106876214: vacuolar protein-sorting-associated protein 36 isoform X1 [K12190]
- 106877880: vacuolar protein-sorting-associated protein 25 [K12189]
- 106882804: charged multivesicular body protein 6-A [K12195]
- 106874373: charged multivesicular body protein 4c isoform X1 [K12194]
- 106882507: charged multivesicular body protein 3 isoform X1 [K12193]
- 106878828: charged multivesicular body protein 2a [K12191]
- 106874374: charged multivesicular body protein 2b [K12192]
- 106880660: charged multivesicular body protein 7 isoform X1 [K15053]
- 106880462: vacuolar protein sorting-associated protein 4 isoform X1 [K12196]
- 106881709: uncharacterized protein LOC106881709 [K12196]
- 106877321: vacuolar protein sorting-associated protein VTA1 homolog [K12199]
- 106870264: charged multivesicular body protein 1B2 [K12197]
- 106882648: charged multivesicular body protein 1a isoform X1 [K12197]
- 106884128: IST1 homolog isoform X1 [K19476]
- 106873542: programmed cell death 6-interacting protein [K12200]
- 106871391: maspardin [K19367]
- 106881233: cation-independent mannose-6-phosphate receptor [K06564]
- 106870418: sorting nexin-2 isoform X1 [K17917]
- 106867788: sorting nexin-5 [K17920]
- 106873606: sorting nexin-6 [K17920]
- 106867931: ras-like GTP-binding protein RHO [K04513]
- 106867890: folate receptor gamma [K13649]
- 106879285: caveolin-3 [K12959]
- 106877628: early endosome antigen 1 isoform X1 [K12478]
- 106869935: ras-related protein Rab-5A [K07888]
- 106880700: rab GTPase-binding effector protein 1 isoform X1 [K12480]
- 106883945: rabenosyn-5 [K12481]
- 106868839: RUN and FYVE domain-containing protein 2 isoform X2 [K12482]
- 106867255: EH domain-containing protein 3 isoform X1 [K12483]
- 106870285: vacuolar protein sorting-associated protein 45 [K12479]
- 106879918: sorting nexin-4 [K17919]
- 106874914: ras-related protein Rab-22A [K07891]
- 106867762: ras-related protein Rab-8A [K07901]
- 106872328: ras-related protein Rab-35 isoform X1 [K07876]
- 106868658: ras-related protein Rab-11B [K07905]
- 106881041: ras-related protein Rab-11B [K07905]
- 106876441: protrudin isoform X3 [K19368]
- 106867530: kinesin heavy chain isoform X1 [K10396; EC 5.6.1.3]
- 106873536: rab11 family-interacting protein 4A isoform X1 [K12485]
- 106873313: partitioning defective 3 homolog isoform X1 [K04237]
- 106869712: partitioning defective protein 6 [K06093]
- 106871364: protein kinase C iota type [K06069; EC 2.7.11.13]
- 106870278: cell division control protein 42 homolog [K04393]
- 106879373: cdc42 homolog [K04393]
- 106874158: stromal membrane-associated protein 1 isoform X1 [K12486]
- 106868693: ARF GTPase-activating protein GIT1 [K12487]
- 106882879: arf-GAP with SH3 domain, ANK repeat and PH domain-containing protein 1 isoform X1 [K12488]
- 106877620: arf-GAP with coiled-coil, ANK repeat and PH domain-containing protein 2 [K12489]
- 106870742: arf-GAP with Rho-GAP domain, ANK repeat and PH domain-containing protein 2 isoform X4 [K18439]
- 106872489: LOW QUALITY PROTEIN: arf-GAP with GTPase, ANK repeat and PH domain-containing protein 3 [K12491]
- 106873885: ADP-ribosylation factor GTPase-activating protein 1 [K12492]
- 106881471: ADP-ribosylation factor GTPase-activating protein 2 [K12493]
- 106883364: PH and SEC7 domain-containing protein isoform X1 [K12494]
- 106874315: IQ motif and SEC7 domain-containing protein 1 isoform X2 [K12495]
- 106870408: cytohesin-1 [K18441]
- 106871743: brefeldin A-inhibited guanine nucleotide-exchange protein 1 isoform X9 [K18442]
- 106879283: LOW QUALITY PROTEIN: Golgi-specific brefeldin A-resistance guanine nucleotide exchange factor 1-like [K18443]
- 106872564: ADP-ribosylation factor 1-like 2 [K07937]
- 106879364: uncharacterized protein LOC106879364 [K07937]
- 106869859: ADP-ribosylation factor 1 [K07938]
- 106878919: ADP-ribosylation factor 4 [K07939]
